Osmoregulated periplasmic glucan (OPG) biosynthesis in Marinobacter orientalis

Class: Glycan metabolism. Proteins placed by automatic annotation (unreviewed entries).

Other members. Genes: HIU99_09455 (A0A7Y0RCQ0), HIU99_09440 (A0A7Y0RCQ4)
